RNA processing > RNA homeostasis > NMD Nonsense-Mediated Decay > SMG1C protein kinase complex
Physcomitrium patens, MapMan bin assignment (MapMan store resource 542)

Identifier: 16.4.6.2
Parent bin: RNA processing > RNA homeostasis > NMD Nonsense-Mediated Decay
Child terms with annotated genes: RNA processing > RNA homeostasis > NMD Nonsense-Mediated Decay > SMG1C protein kinase complex > kinase component SMG1 (1); RNA processing > RNA homeostasis > NMD Nonsense-Mediated Decay > SMG1C protein kinase complex > component SMG8 (2); RNA processing > RNA homeostasis > NMD Nonsense-Mediated Decay > SMG1C protein kinase complex > component SMG9 (1)

RNA processing > RNA homeostasis > NMD Nonsense-Mediated Decay > SMG1C protein kinase complex > kinase component SMG1 (1):
pp3c10_4250v3.1

RNA processing > RNA homeostasis > NMD Nonsense-Mediated Decay > SMG1C protein kinase complex > component SMG8 (2):
- pp3c19_6480v3.1
- pp3c7_26050v3.1

RNA processing > RNA homeostasis > NMD Nonsense-Mediated Decay > SMG1C protein kinase complex > component SMG9 (1):
pp3c15_5730v3.1
